Cysteine biosynthesis in Candidatus Symbiobacter mobilis CR

Genome GCF_000477435.1 (Betaproteobacteria); 2 of 8 orthologous groups present.

- CysE, Serine acetyltransferase (COG1045; EC 2.3.1.30): CENROD_RS01300 (WP_022771253.1, 259 aa)
- CysK, Cysteine synthase (COG0031; EC 2.5.1.47): CENROD_RS00515 (WP_022771088.1, 311 aa)
Not found in this genome: CysN (COG2895), MET3 (COG2046), CysC (COG0529), CysH (COG0175), CysJ (COG0369), CysI (COG0155)
